Heme biosynthesis in Melioribacter roseus P3M-2

Genome GCF_000279145.1 (Other_Bacteria); 11 of 14 orthologous groups present.

- GlnS, Glutamyl-tRNA synthetase (COG0008; EC 6.1.1.17): MROS_RS11695 (WP_014856932.1, 553 aa), MROS_RS11700 (WP_014856933.1, 482 aa)
- HemA, Glutamyl-tRNA reductase (COG0373; EC 1.2.1.70): MROS_RS03195 (WP_014855292.1, 432 aa)
- HemL, Glutamate-1-semialdehyde aminotransferase (COG0001; EC 5.4.3.8): MROS_RS03205 (WP_014855295.1, 429 aa), MROS_RS07665 (WP_014856157.1, 445 aa)
- HemB, Delta-aminolevulinic acid dehydratase (porphobilinogen synthase) (COG0113; EC 4.2.1.24): MROS_RS03155 (WP_014855284.1, 324 aa)
- HemC, Porphobilinogen deaminase (COG0181; EC 2.5.1.61): MROS_RS03190 (WP_014855291.1, 311 aa)
- HemD, Uroporphyrinogen-III synthase (COG1587; EC 4.2.1.75): MROS_RS03185 (WP_014855290.1, 259 aa)
- HemE, Uroporphyrinogen-III decarboxylase (COG0407; EC 4.1.1.37): MROS_RS03180 (WP_014855289.1, 362 aa), MROS_RS10815 (WP_014856759.1, 344 aa), MROS_RS10825 (WP_014856761.1, 339 aa)
- HemN, Coproporphyrinogen III oxidase, SAM-dependent (COG0635; EC 1.3.98.3): MROS_RS03175 (WP_014855288.1, 456 aa), MROS_RS08830 (WP_014856383.1, 377 aa)
- HemY, Protoporphyrinogen IX oxidase (COG1232; EC 1.3.3.4): MROS_RS03160 (WP_014855285.1, 451 aa)
- HemH, Protoheme ferro-lyase (ferrochelatase) (COG0276; EC 4.99.1.1): MROS_RS03170 (WP_014855287.1, 320 aa)
- CysG2, Siroheme synthase (precorrin-2 oxidase/ferrochelatase domain) (COG1648; EC 1.3.1.76): MROS_RS04480 (WP_014855542.1, 429 aa)
Not found in this genome: HemF (COG0408), FldA (COG0716), HemJ (COG1981)
